RNA biosynthesis > RNA polymerase II-dependent transcription > transcription initiation > TATA box-binding protein (TBP) regulation > NC2 regulator heterodimer > component beta
Trifolium pratense, MapMan bin assignment (PLAZA 5.0)

Identifier: 15.3.3.6.1.2
Parent bin: RNA biosynthesis > RNA polymerase II-dependent transcription > transcription initiation > TATA box-binding protein (TBP) regulation > NC2 regulator heterodimer

Genes assigned to this bin (2):
- TPR.G2820
- TPR.G20734
